Protein biosynthesis > organelle machinery > mitochondrial ribosome > small ribosomal subunit proteome > component mtRPS15
Fragaria vesca, MapMan bin assignment (PLAZA 5.0)

Identifier: 17.7.1.2.13
Parent bin: Protein biosynthesis > organelle machinery > mitochondrial ribosome > small ribosomal subunit proteome

Genes assigned to this bin (1):
- FvH4_6g28960
